Organism: Aequoribacter fuscus. Proteins placed by automatic annotation (unreviewed entries).

Sub-pathway: IMP from 5-formamido-1-(5-phospho-D-ribosyl)imidazole-4-carboxamide
Step 1 of 1: IMP cyclohydrolase (EC 3.5.4.10); phosphoribosylaminoimidazolecarboxamide formyltransferase (EC 2.1.2.3). Genes: purH (IMCC3088_756, F3L061)
  IMP + H2O = 5-formamido-1-(5-phospho-D-ribosyl)imidazole-4-carboxamide [RHEA:18445]
  (6R)-10-formyltetrahydrofolate + 5-amino-1-(5-phospho-beta-D-ribosyl)imidazole-4-carboxamide = 5-formamido-1-(5-phospho-D-ribosyl)imidazole-4-carboxamide + (6S)-5,6,7,8-tetrahydrofolate [RHEA:22192]

Sub-pathway: N(1)-(5-phospho-D-ribosyl)glycinamide from 5-phospho-alpha-D-ribose 1-diphosphate
Step 1 of 2: amidophosphoribosyltransferase (EC 2.4.2.14). Genes: purF (IMCC3088_1179, F3L1A3)
  5-phospho-beta-D-ribosylamine + L-glutamate + diphosphate = 5-phospho-alpha-D-ribose 1-diphosphate + L-glutamine + H2O [RHEA:14905]
Step 2 of 2: phosphoribosylamine--glycine ligase (EC 6.3.4.13). Genes: purD (IMCC3088_757, F3L062)
  5-phospho-beta-D-ribosylamine + glycine + ATP = N(1)-(5-phospho-beta-D-ribosyl)glycinamide + ADP + phosphate + H(+) [RHEA:17453]

Sub-pathway: N(2)-formyl-N(1)-(5-phospho-D-ribosyl)glycinamide from N(1)-(5-phospho-D-ribosyl)glycinamide (10-formyl THF route)
Step 1 of 1: phosphoribosylglycinamide formyltransferase 1 (EC 2.1.2.2). Genes: purN (IMCC3088_1970, F3KYL7)
  N(1)-(5-phospho-beta-D-ribosyl)glycinamide + (6R)-10-formyltetrahydrofolate = N(2)-formyl-N(1)-(5-phospho-beta-D-ribosyl)glycinamide + (6S)-5,6,7,8-tetrahydrofolate + H(+) [RHEA:15053]

Sub-pathway: N(2)-formyl-N(1)-(5-phospho-D-ribosyl)glycinamide from N(1)-(5-phospho-D-ribosyl)glycinamide (formate route)
Step 1 of 1: phosphoribosylglycinamide formyltransferase 2 (EC 6.3.1.21). Genes: purT (IMCC3088_218, F3KZA7)
  N(1)-(5-phospho-beta-D-ribosyl)glycinamide + formate + ATP = N(2)-formyl-N(1)-(5-phospho-beta-D-ribosyl)glycinamide + ADP + phosphate + H(+) [RHEA:24829]

Sub-pathway: 5-amino-1-(5-phospho-D-ribosyl)imidazole from N(2)-formyl-N(1)-(5-phospho-D-ribosyl)glycinamide
Step 1 of 2: phosphoribosylformylglycinamidine synthase (EC 6.3.5.3). Genes: purL (IMCC3088_2469, F3L466)
  N(2)-formyl-N(1)-(5-phospho-beta-D-ribosyl)glycinamide + L-glutamine + ATP + H2O = 2-formamido-N(1)-(5-O-phospho-beta-D-ribosyl)acetamidine + L-glutamate + ADP + phosphate + H(+) [RHEA:17129]
Step 2 of 2: phosphoribosylformylglycinamidine cyclo-ligase (EC 6.3.3.1). Genes: purM (IMCC3088_1971, F3KYL8)
  2-formamido-N(1)-(5-O-phospho-beta-D-ribosyl)acetamidine + ATP = 5-amino-1-(5-phospho-beta-D-ribosyl)imidazole + ADP + phosphate + H(+) [RHEA:23032]

Sub-pathway: 5-amino-1-(5-phospho-D-ribosyl)imidazole-4-carboxylate from 5-amino-1-(5-phospho-D-ribosyl)imidazole (N5-CAIR route)
Step 2 of 2: 5-(carboxyamino)imidazole ribonucleotide mutase (EC 5.4.99.18). Genes: purE (IMCC3088_829, F3L0B3), purE (IMCC3088_1057, F3L0W5)
  5-carboxyamino-1-(5-phospho-D-ribosyl)imidazole + H(+) = 5-amino-1-(5-phospho-D-ribosyl)imidazole-4-carboxylate [RHEA:13193]

Sub-pathway: 5-amino-1-(5-phospho-D-ribosyl)imidazole-4-carboxamide from 5-amino-1-(5-phospho-D-ribosyl)imidazole-4-carboxylate
Step 1 of 2: phosphoribosylaminoimidazolesuccinocarboxamide synthase (EC 6.3.2.6). Genes: purC (IMCC3088_2307, F3L3W5)
  5-amino-1-(5-phospho-D-ribosyl)imidazole-4-carboxylate + L-aspartate + ATP = (2S)-2-[5-amino-1-(5-phospho-beta-D-ribosyl)imidazole-4-carboxamido]succinate + ADP + phosphate + 2 H(+) [RHEA:22628]
Step 2 of 2: adenylosuccinate lyase (EC 4.3.2.2). Genes: IMCC3088_1091 (F3L0Z9)
  (2S)-2-[5-amino-1-(5-phospho-beta-D-ribosyl)imidazole-4-carboxamido]succinate = 5-amino-1-(5-phospho-beta-D-ribosyl)imidazole-4-carboxamide + fumarate [RHEA:23920]
  N(6)-(1,2-dicarboxyethyl)-AMP = fumarate + AMP [RHEA:16853]

Sub-pathway: formate from 10-formyl-5,6,7,8-tetrahydrofolate
Step 1 of 1: formyltetrahydrofolate deformylase (EC 3.5.1.10). Genes: purU (IMCC3088_2045, F3L353)
  (6R)-10-formyltetrahydrofolate + H2O = (6S)-5,6,7,8-tetrahydrofolate + formate + H(+) [RHEA:19833]

Pathway: IMP biosynthesis via de novo pathway (purine metabolism) in Aequoribacter fuscus.
